Clusters of the STRING functional association network
Organism: Laodelphax striatellus

Mixed, incl. Nuclear Receptor transcription pathway, and Circadian rhythm - fly: A0A2P1MAF3 (Cryptochrome 1); A0A482WEL0 (Uncharacterized protein); A0A482WEY0 (TIMELESS domain-containing protein); A0A482WFP6 (Uncharacterized protein); A0A482WFQ7 (Uncharacterized protein); A0A482WGA0 (Uncharacterized protein); A0A482WH84 (Uncharacterized protein); A0A482WHM6 (Photolyase/cryptochrome alpha/beta domain-containing protein); A0A482WHU6 (BZIP domain-containing protein); A0A482WIA3 (BZIP domain-containing protein); A0A482WIA6 (Uncharacterized protein); A0A482WII8 (Uncharacterized protein); A0A482WIQ3 (Uncharacterized protein); A0A482WJI7 (NR LBD domain-containing protein); A0A482WJM5 (Uncharacterized protein); A0A482WK31 (Uncharacterized protein); A0A482WK61 (Uncharacterized protein); A0A482WK62 (Fork-head domain-containing protein); A0A482WNI8 (Nuclear receptor domain-containing protein); A0A482WNK9 (Lipocln_cytosolic_FA-bd_dom domain-containing protein); A0A482WNX2 (Uncharacterized protein); A0A482WP27 (Nuclear receptor domain-containing protein); A0A482WRD4 (Uncharacterized protein); A0A482WRY0 (Uncharacterized protein); A0A482WRZ6 (ABC transporter domain-containing protein); A0A482WSF2 (Uncharacterized protein); A0A482WT61 (Uncharacterized protein); A0A482WVS8 (ATPase_AAA_core domain-containing protein); A0A482WW81 (NR LBD domain-containing protein); A0A482WWV8 (Uncharacterized protein); A0A482WX09 (PAS domain-containing protein); A0A482WZ13 (Uncharacterized protein); A0A482X1S7 (TPR_REGION domain-containing protein); A0A482X4N1 (TIMELESS_C domain-containing protein); A0A482X4N5 (Uncharacterized protein); A0A482X4T3 (Uncharacterized protein); A0A482X6Q0 (Uncharacterized protein); A0A482X876 (Nuclear receptor domain-containing protein); A0A482XAT0 (Homeobox domain-containing protein); A0A482XBH1 (Uncharacterized protein); A0A482XBY8 (Uncharacterized protein); A0A482XC68 (Uncharacterized protein); A0A482XEB7 (NR LBD domain-containing protein); A0A482XEB9 (Uncharacterized protein); A0A482XHL1 (NR LBD domain-containing protein); A0A482XIL6 (Uncharacterized protein); A0A482XJI1 (Uncharacterized protein); A0A482XKS4 (NR LBD domain-containing protein); A0A482XL83 (Protein kinase domain-containing protein); A0A482XLD8 (BHLH domain-containing protein); A0A482XLT1 (Uncharacterized protein); A0A482XMQ4 (Photolyase/cryptochrome alpha/beta domain-containing protein); A0A482XN13 (Uncharacterized protein); A0A482XQJ3 (Uncharacterized protein); A0A482XR15 (Uncharacterized protein); A0A482XRR5 (Uncharacterized protein); A0A482XT49 (PAS domain-containing protein); A0A482XTH6 (Nuclear receptor domain-containing protein); A0A482XVH0 (Uncharacterized protein)
Mixed, incl. Nuclear hormone receptor, and Circadian rhythm - fly: A0A2P1MAF3 (Cryptochrome 1); A0A482WEL0 (Uncharacterized protein); A0A482WEY0 (TIMELESS domain-containing protein); A0A482WFQ7 (Uncharacterized protein); A0A482WGA0 (Uncharacterized protein); A0A482WH84 (Uncharacterized protein); A0A482WHM6 (Photolyase/cryptochrome alpha/beta domain-containing protein); A0A482WHU6 (BZIP domain-containing protein); A0A482WIA3 (BZIP domain-containing protein); A0A482WII8 (Uncharacterized protein); A0A482WIQ3 (Uncharacterized protein); A0A482WJI7 (NR LBD domain-containing protein); A0A482WK31 (Uncharacterized protein); A0A482WK61 (Uncharacterized protein); A0A482WK62 (Fork-head domain-containing protein); A0A482WNI8 (Nuclear receptor domain-containing protein); A0A482WNK9 (Lipocln_cytosolic_FA-bd_dom domain-containing protein); A0A482WNX2 (Uncharacterized protein); A0A482WRD4 (Uncharacterized protein); A0A482WRY0 (Uncharacterized protein); A0A482WRZ6 (ABC transporter domain-containing protein); A0A482WSF2 (Uncharacterized protein); A0A482WVS8 (ATPase_AAA_core domain-containing protein); A0A482WW81 (NR LBD domain-containing protein); A0A482WWV8 (Uncharacterized protein); A0A482WX09 (PAS domain-containing protein); A0A482WZ13 (Uncharacterized protein); A0A482X4N1 (TIMELESS_C domain-containing protein); A0A482X4N5 (Uncharacterized protein); A0A482X4T3 (Uncharacterized protein); A0A482X6Q0 (Uncharacterized protein); A0A482X876 (Nuclear receptor domain-containing protein); A0A482XBH1 (Uncharacterized protein); A0A482XBY8 (Uncharacterized protein); A0A482XC68 (Uncharacterized protein); A0A482XEB9 (Uncharacterized protein); A0A482XHL1 (NR LBD domain-containing protein); A0A482XIL6 (Uncharacterized protein); A0A482XJI1 (Uncharacterized protein); A0A482XKS4 (NR LBD domain-containing protein); A0A482XL83 (Protein kinase domain-containing protein); A0A482XLD8 (BHLH domain-containing protein); A0A482XLT1 (Uncharacterized protein); A0A482XMQ4 (Photolyase/cryptochrome alpha/beta domain-containing protein); A0A482XN13 (Uncharacterized protein); A0A482XQJ3 (Uncharacterized protein); A0A482XR15 (Uncharacterized protein); A0A482XRR5 (Uncharacterized protein); A0A482XT49 (PAS domain-containing protein); A0A482XVH0 (Uncharacterized protein)
Mixed, incl. Circadian rhythm - fly, and DNA photolyase: A0A2P1MAF3 (Cryptochrome 1); A0A482WEL0 (Uncharacterized protein); A0A482WEY0 (TIMELESS domain-containing protein); A0A482WGA0 (Uncharacterized protein); A0A482WH84 (Uncharacterized protein); A0A482WHM6 (Photolyase/cryptochrome alpha/beta domain-containing protein); A0A482WHU6 (BZIP domain-containing protein); A0A482WIA3 (BZIP domain-containing protein); A0A482WK31 (Uncharacterized protein); A0A482WNX2 (Uncharacterized protein); A0A482WRD4 (Uncharacterized protein); A0A482WRY0 (Uncharacterized protein); A0A482WX09 (PAS domain-containing protein); A0A482X4N1 (TIMELESS_C domain-containing protein); A0A482X4T3 (Uncharacterized protein); A0A482XL83 (Protein kinase domain-containing protein); A0A482XLD8 (BHLH domain-containing protein); A0A482XMQ4 (Photolyase/cryptochrome alpha/beta domain-containing protein); A0A482XQJ3 (Uncharacterized protein); A0A482XR15 (Uncharacterized protein); A0A482XVH0 (Uncharacterized protein)
Circadian rhythm - fly, and DNA photolyase: A0A2P1MAF3 (Cryptochrome 1); A0A482WEL0 (Uncharacterized protein); A0A482WEY0 (TIMELESS domain-containing protein); A0A482WHM6 (Photolyase/cryptochrome alpha/beta domain-containing protein); A0A482WHU6 (BZIP domain-containing protein); A0A482WIA3 (BZIP domain-containing protein); A0A482WNX2 (Uncharacterized protein); A0A482WRD4 (Uncharacterized protein); A0A482WRY0 (Uncharacterized protein); A0A482X4N1 (TIMELESS_C domain-containing protein); A0A482X4T3 (Uncharacterized protein); A0A482XL83 (Protein kinase domain-containing protein); A0A482XMQ4 (Photolyase/cryptochrome alpha/beta domain-containing protein); A0A482XQJ3 (Uncharacterized protein); A0A482XR15 (Uncharacterized protein); A0A482XVH0 (Uncharacterized protein)
Circadian rhythm - fly, and DNA photolyase: A0A2P1MAF3 (Cryptochrome 1); A0A482WEL0 (Uncharacterized protein); A0A482WEY0 (TIMELESS domain-containing protein); A0A482WHM6 (Photolyase/cryptochrome alpha/beta domain-containing protein); A0A482WNX2 (Uncharacterized protein); A0A482WRD4 (Uncharacterized protein); A0A482WRY0 (Uncharacterized protein); A0A482X4N1 (TIMELESS_C domain-containing protein); A0A482XL83 (Protein kinase domain-containing protein); A0A482XMQ4 (Photolyase/cryptochrome alpha/beta domain-containing protein); A0A482XQJ3 (Uncharacterized protein)
Circadian rhythm - fly: A0A2P1MAF3 (Cryptochrome 1); A0A482WEL0 (Uncharacterized protein); A0A482WEY0 (TIMELESS domain-containing protein); A0A482WRY0 (Uncharacterized protein); A0A482XL83 (Protein kinase domain-containing protein)
Mixed, incl. Interleukin-3, Interleukin-5 and GM-CSF signaling, and Signal attenuation: A0A482WFS5 (SH2 domain-containing protein); A0A482WG51 (Tyrosine-protein phosphatase non-receptor type); A0A482WIG5 (Protein kinase domain-containing protein); A0A482WJC6 (Uncharacterized protein); A0A482WNH3 (Uncharacterized protein); A0A482WNP5 (Uncharacterized protein); A0A482WNY8 (SH2 domain-containing protein); A0A482WPT7 (SH2 domain-containing protein); A0A482WRT2 (Uncharacterized protein); A0A482WS02 (Uncharacterized protein); A0A482WUW7 (Uncharacterized protein); A0A482X1F5 (Tyrosine-protein kinase); A0A482X2C0 (Pkinase_Tyr domain-containing protein); A0A482X2Z4 (Uncharacterized protein); A0A482X3U8 (Uncharacterized protein); A0A482X4J8 (Uncharacterized protein); A0A482X516 (Uncharacterized protein); A0A482X741 (Uncharacterized protein); A0A482XBI5 (Uncharacterized protein); A0A482XC52 (Uncharacterized protein); A0A482XED4 (Uncharacterized protein); A0A482XL89 (Uncharacterized protein); A0A482XLE0 (Tyrosine-protein kinase receptor); A0A482XPL0 (Uncharacterized protein); A0A482XSU1 (PH domain-containing protein); A0A482XT53 (Uncharacterized protein); A0A482XTC6 (Tyrosine-protein kinase); A0A482XTT8 (Uncharacterized protein)
Mixed, incl. Signaling by Erythropoietin, and Regulation of NMDA receptor activity: A0A482WFS5 (SH2 domain-containing protein); A0A482WG51 (Tyrosine-protein phosphatase non-receptor type); A0A482WIG5 (Protein kinase domain-containing protein); A0A482WJC6 (Uncharacterized protein); A0A482WNH3 (Uncharacterized protein); A0A482WNP5 (Uncharacterized protein); A0A482WNY8 (SH2 domain-containing protein); A0A482WPT7 (SH2 domain-containing protein); A0A482WRT2 (Uncharacterized protein); A0A482WS02 (Uncharacterized protein); A0A482WUW7 (Uncharacterized protein); A0A482X1F5 (Tyrosine-protein kinase); A0A482X2C0 (Pkinase_Tyr domain-containing protein); A0A482X3U8 (Uncharacterized protein); A0A482X4J8 (Uncharacterized protein); A0A482X516 (Uncharacterized protein); A0A482X741 (Uncharacterized protein); A0A482XC52 (Uncharacterized protein); A0A482XL89 (Uncharacterized protein); A0A482XLE0 (Tyrosine-protein kinase receptor); A0A482XSU1 (PH domain-containing protein); A0A482XT53 (Uncharacterized protein); A0A482XTC6 (Tyrosine-protein kinase)
Transcriptional Regulation by NPAS4, and PAS fold-3: A0A482WGA0 (Uncharacterized protein); A0A482WH84 (Uncharacterized protein); A0A482WK31 (Uncharacterized protein); A0A482WX09 (PAS domain-containing protein); A0A482XLD8 (BHLH domain-containing protein)
Nuclear hormone receptor, and ABC transporter A: A0A482WFQ7 (Uncharacterized protein); A0A482WIQ3 (Uncharacterized protein); A0A482WJI7 (NR LBD domain-containing protein); A0A482WK61 (Uncharacterized protein); A0A482WNI8 (Nuclear receptor domain-containing protein); A0A482WNK9 (Lipocln_cytosolic_FA-bd_dom domain-containing protein); A0A482WRZ6 (ABC transporter domain-containing protein); A0A482WSF2 (Uncharacterized protein); A0A482WVS8 (ATPase_AAA_core domain-containing protein); A0A482WW81 (NR LBD domain-containing protein); A0A482WWV8 (Uncharacterized protein); A0A482WZ13 (Uncharacterized protein); A0A482X4N5 (Uncharacterized protein); A0A482X6Q0 (Uncharacterized protein); A0A482XBH1 (Uncharacterized protein); A0A482XBY8 (Uncharacterized protein); A0A482XC68 (Uncharacterized protein); A0A482XEB9 (Uncharacterized protein); A0A482XHL1 (NR LBD domain-containing protein); A0A482XIL6 (Uncharacterized protein); A0A482XJI1 (Uncharacterized protein); A0A482XKS4 (NR LBD domain-containing protein); A0A482XLT1 (Uncharacterized protein); A0A482XRR5 (Uncharacterized protein); A0A482XT49 (PAS domain-containing protein)
Role of LAT2/NTAL/LAB on calcium mobilization, and Regulation of NMDA receptor activity: A0A482WG51 (Tyrosine-protein phosphatase non-receptor type); A0A482WIG5 (Protein kinase domain-containing protein); A0A482WJC6 (Uncharacterized protein); A0A482WNY8 (SH2 domain-containing protein); A0A482WPT7 (SH2 domain-containing protein); A0A482WRT2 (Uncharacterized protein); A0A482WS02 (Uncharacterized protein); A0A482X3U8 (Uncharacterized protein); A0A482X4J8 (Uncharacterized protein); A0A482X516 (Uncharacterized protein); A0A482X741 (Uncharacterized protein); A0A482XC52 (Uncharacterized protein); A0A482XLE0 (Tyrosine-protein kinase receptor); A0A482XSU1 (PH domain-containing protein)
Nuclear hormone receptor, and Nuclear receptor coactivator: A0A482WFQ7 (Uncharacterized protein); A0A482WIQ3 (Uncharacterized protein); A0A482WJI7 (NR LBD domain-containing protein); A0A482WK61 (Uncharacterized protein); A0A482WNI8 (Nuclear receptor domain-containing protein); A0A482WNK9 (Lipocln_cytosolic_FA-bd_dom domain-containing protein); A0A482WSF2 (Uncharacterized protein); A0A482WW81 (NR LBD domain-containing protein); A0A482WWV8 (Uncharacterized protein); A0A482X4N5 (Uncharacterized protein); A0A482X6Q0 (Uncharacterized protein); A0A482XBH1 (Uncharacterized protein); A0A482XBY8 (Uncharacterized protein); A0A482XC68 (Uncharacterized protein); A0A482XHL1 (NR LBD domain-containing protein); A0A482XIL6 (Uncharacterized protein); A0A482XRR5 (Uncharacterized protein); A0A482XT49 (PAS domain-containing protein)
Nuclear hormone receptor: A0A482WFQ7 (Uncharacterized protein); A0A482WIQ3 (Uncharacterized protein); A0A482WJI7 (NR LBD domain-containing protein); A0A482WNI8 (Nuclear receptor domain-containing protein); A0A482WSF2 (Uncharacterized protein); A0A482WW81 (NR LBD domain-containing protein); A0A482WWV8 (Uncharacterized protein); A0A482X4N5 (Uncharacterized protein); A0A482XBH1 (Uncharacterized protein); A0A482XC68 (Uncharacterized protein); A0A482XRR5 (Uncharacterized protein); A0A482XT49 (PAS domain-containing protein)
NR1H2 & NR1H3 regulate gene expression to control bile acid homeostasis: A0A482WNI8 (Nuclear receptor domain-containing protein); A0A482WSF2 (Uncharacterized protein); A0A482WW81 (NR LBD domain-containing protein); A0A482WWV8 (Uncharacterized protein); A0A482XBH1 (Uncharacterized protein); A0A482XT49 (PAS domain-containing protein)
SHC-related events triggered by IGF1R, and Transmembrane receptor protein tyrosine kinase adaptor activity: A0A482WG51 (Tyrosine-protein phosphatase non-receptor type); A0A482WJC6 (Uncharacterized protein); A0A482X516 (Uncharacterized protein); A0A482X741 (Uncharacterized protein); A0A482XSU1 (PH domain-containing protein)
Trunk segmentation, and Endocrine system development: A0A482WIA6 (Uncharacterized protein); A0A482WJM5 (Uncharacterized protein); A0A482WP27 (Nuclear receptor domain-containing protein); A0A482XAT0 (Homeobox domain-containing protein); A0A482XTH6 (Nuclear receptor domain-containing protein)
Mixed, incl. RUNX1 regulates transcription of genes involved in BCR signaling, and ETS family: A0A482WFD4 (Uncharacterized protein); A0A482WH70 (Uncharacterized protein); A0A482WII1 (Uncharacterized protein); A0A482WJS8 (Protein kinase domain-containing protein); A0A482WMX2 (Protein kinase domain-containing protein); A0A482WW35 (Uncharacterized protein); A0A482WXW2 (Runt domain-containing protein); A0A482WZ44 (Uncharacterized protein); A0A482X035 (Uncharacterized protein); A0A482X212 (Uncharacterized protein); A0A482X2K0 (ETS domain-containing protein); A0A482X2R7 (Uncharacterized protein); A0A482X5G5 (Uncharacterized protein); A0A482X6Y0 (BZIP domain-containing protein); A0A482X833 (BZIP domain-containing protein); A0A482X879 (ETS domain-containing protein); A0A482X9C1 (Uncharacterized protein); A0A482X9W2 (ETS domain-containing protein); A0A482XFA0 (Paired domain-containing protein); A0A482XFY0 (Uncharacterized protein); A0A482XG27 (Paired domain-containing protein); A0A482XIJ3 (Uncharacterized protein); A0A482XKC8 (Uncharacterized protein); A0A482XKM7 (Uncharacterized protein); A0A482XL40 (Uncharacterized protein); A0A482XMQ0 (Uncharacterized protein); A0A482XPK3 (Runt domain-containing protein); A0A482XPX6 (Runt domain-containing protein); A0A482XQB1 (Uncharacterized protein); A0A482XQD0 (ETS domain-containing protein); A0A482XRY2 (Runt domain-containing protein)
RUNX1 regulates transcription of genes involved in BCR signaling, and ETS family: A0A482WFD4 (Uncharacterized protein); A0A482WH70 (Uncharacterized protein); A0A482WII1 (Uncharacterized protein); A0A482WJS8 (Protein kinase domain-containing protein); A0A482WW35 (Uncharacterized protein); A0A482WXW2 (Runt domain-containing protein); A0A482X035 (Uncharacterized protein); A0A482X212 (Uncharacterized protein); A0A482X2K0 (ETS domain-containing protein); A0A482X2R7 (Uncharacterized protein); A0A482X6Y0 (BZIP domain-containing protein); A0A482X833 (BZIP domain-containing protein); A0A482X879 (ETS domain-containing protein); A0A482X9C1 (Uncharacterized protein); A0A482XFA0 (Paired domain-containing protein); A0A482XFY0 (Uncharacterized protein); A0A482XG27 (Paired domain-containing protein); A0A482XIJ3 (Uncharacterized protein); A0A482XKM7 (Uncharacterized protein); A0A482XL40 (Uncharacterized protein); A0A482XMQ0 (Uncharacterized protein); A0A482XPK3 (Runt domain-containing protein); A0A482XPX6 (Runt domain-containing protein); A0A482XQB1 (Uncharacterized protein); A0A482XQD0 (ETS domain-containing protein); A0A482XRY2 (Runt domain-containing protein)
RUNX1 regulates transcription of genes involved in BCR signaling, and ETS family: A0A482WFD4 (Uncharacterized protein); A0A482WII1 (Uncharacterized protein); A0A482WJS8 (Protein kinase domain-containing protein); A0A482WXW2 (Runt domain-containing protein); A0A482X035 (Uncharacterized protein); A0A482X212 (Uncharacterized protein); A0A482X2K0 (ETS domain-containing protein); A0A482X6Y0 (BZIP domain-containing protein); A0A482X833 (BZIP domain-containing protein); A0A482X879 (ETS domain-containing protein); A0A482X9C1 (Uncharacterized protein); A0A482XFA0 (Paired domain-containing protein); A0A482XFY0 (Uncharacterized protein); A0A482XG27 (Paired domain-containing protein); A0A482XL40 (Uncharacterized protein); A0A482XMQ0 (Uncharacterized protein); A0A482XPK3 (Runt domain-containing protein); A0A482XPX6 (Runt domain-containing protein); A0A482XQB1 (Uncharacterized protein); A0A482XQD0 (ETS domain-containing protein); A0A482XRY2 (Runt domain-containing protein)
RUNX1 regulates transcription of genes involved in BCR signaling, and CCAAT/enhancer-binding protein C/EBP: A0A482WFD4 (Uncharacterized protein); A0A482WII1 (Uncharacterized protein); A0A482WXW2 (Runt domain-containing protein); A0A482X6Y0 (BZIP domain-containing protein); A0A482X833 (BZIP domain-containing protein); A0A482XFA0 (Paired domain-containing protein); A0A482XFY0 (Uncharacterized protein); A0A482XG27 (Paired domain-containing protein); A0A482XMQ0 (Uncharacterized protein); A0A482XPK3 (Runt domain-containing protein); A0A482XPX6 (Runt domain-containing protein); A0A482XQB1 (Uncharacterized protein); A0A482XQD0 (ETS domain-containing protein); A0A482XRY2 (Runt domain-containing protein)
RUNX1 regulates estrogen receptor mediated transcription, and Negative regulation of cardiocyte differentiation: A0A482XFY0 (Uncharacterized protein); A0A482XG27 (Paired domain-containing protein); A0A482XMQ0 (Uncharacterized protein); A0A482XPX6 (Runt domain-containing protein); A0A482XQB1 (Uncharacterized protein)
CCAAT/enhancer-binding protein C/EBP, and Runt domain: A0A482WII1 (Uncharacterized protein); A0A482X6Y0 (BZIP domain-containing protein); A0A482X833 (BZIP domain-containing protein); A0A482XPK3 (Runt domain-containing protein); A0A482XRY2 (Runt domain-containing protein)
De-etiolated protein 1 Det1, and Pseudokinase tribbles family/serine-threonine-protein kinase 40: A0A482WMX2 (Protein kinase domain-containing protein); A0A482WZ44 (Uncharacterized protein); A0A482X5G5 (Uncharacterized protein); A0A482X9W2 (ETS domain-containing protein); A0A482XKC8 (Uncharacterized protein)
Helix loop helix domain, and c4 zinc finger in nuclear hormone receptors: A0A482WYL8 (BHLH domain-containing protein); A0A482WZC2 (Homeobox domain-containing protein); A0A482XBP2 (BHLH domain-containing protein); A0A482XDP9 (BHLH domain-containing protein); A0A482XEY4 (Homeobox domain-containing protein); A0A482XN99 (Nuclear receptor domain-containing protein)
Oxidative DNA demethylation, and CXXC zinc finger domain: A0A482WJW3 (Tet_JBP domain-containing protein); A0A482WMG6 (CXXC-type domain-containing protein); A0A482WML7 (Tet_JBP domain-containing protein); A0A482X0T5 (Uncharacterized protein); A0A482X530 (Tet_JBP domain-containing protein); A0A482XCY1 (Tet_JBP domain-containing protein)
Mixed, incl. TMEM70/TMEM186/TMEM223 protein family, and Golgi cisterna membrane: A0A482WF61 (Uncharacterized protein); A0A482WH44 (Uncharacterized protein); A0A482X363 (Uncharacterized protein); A0A482XE10 (Uncharacterized protein); A0A482XF70 (Uncharacterized protein); A0A482XK06 (RING-type domain-containing protein); A0A482XME9 (Uncharacterized protein); A0A482XN34 (Uncharacterized protein)
Erythropoietin activates Phosphoinositide-3-kinase (PI3K): A0A482WNY8 (SH2 domain-containing protein); A0A482WPT7 (SH2 domain-containing protein); A0A482X4J8 (Uncharacterized protein); A0A482XC52 (Uncharacterized protein); A0A482XLE0 (Tyrosine-protein kinase receptor)
Mixed, incl. Corepressor interacting with RBPJ 1, and Fascin domain: A0A482WGU4 (Uncharacterized protein); A0A482WHG2 (Uncharacterized protein); A0A482WN50 (F-box domain-containing protein); A0A482WPL7 (DBR1 domain-containing protein); A0A482WR24 (ICAT domain-containing protein); A0A482WRN6 (Uncharacterized protein); A0A482WT95 (Homeobox domain-containing protein); A0A482WUS5 (S1-like domain-containing protein); A0A482WZU2 (Uncharacterized protein); A0A482X8B9 (Uncharacterized protein); A0A482XB87 (Cir_N domain-containing protein); A0A482XBV9 (Cir_N domain-containing protein); A0A482XDQ1 (Uncharacterized protein); A0A482XFU8 (Uncharacterized protein); A0A482XRP5 (CCHC-type domain-containing protein)
Mixed, incl. Cwf19-like protein, and Inosine triphosphate pyrophosphatase-like: A0A482WGU4 (Uncharacterized protein); A0A482WHG2 (Uncharacterized protein); A0A482WPL7 (DBR1 domain-containing protein); A0A482WR24 (ICAT domain-containing protein); A0A482XDQ1 (Uncharacterized protein); A0A482XFU8 (Uncharacterized protein)
Corepressor interacting with RBPJ 1, and Fascin domain: A0A482WRN6 (Uncharacterized protein); A0A482WUS5 (S1-like domain-containing protein); A0A482XB87 (Cir_N domain-containing protein); A0A482XBV9 (Cir_N domain-containing protein); A0A482XRP5 (CCHC-type domain-containing protein)
UDP-glucoronosyl and UDP-glucosyl transferase, and Apoptotic process involved in development: A0A482WHN2 (Uncharacterized protein); A0A482X0X6 (C2H2-type domain-containing protein); A0A482X137 (C2H2-type domain-containing protein); A0A482X241 (C2H2-type domain-containing protein); A0A482X3Z3 (Uncharacterized protein); A0A482XHX9 (Uncharacterized protein)
Mixed, incl. Urea cycle, and Haemolymph juvenile hormone binding protein (JHBP): A0A482WPZ6 (Uncharacterized protein); A0A482WSW3 (Uncharacterized protein); A0A482X4N6 (Uncharacterized protein); A0A482X7D3 (Uncharacterized protein); A0A482XG55 (Uncharacterized protein); A0A482XL91 (MFS domain-containing protein)
Mixed, incl. MKS complex, and Tectonic: A0A482WFZ9 (Uncharacterized protein); A0A482WHW1 (Uncharacterized protein); A0A482WHZ1 (Uncharacterized protein); A0A482WIR3 (Uncharacterized protein); A0A482WL61 (Uncharacterized protein); A0A482WLQ0 (Uncharacterized protein); A0A482WLW6 (Uncharacterized protein); A0A482WPV4 (C2-C2_1 domain-containing protein); A0A482WRK3 (C2 domain-containing protein); A0A482WS10 (PDZ domain-containing protein); A0A482WUU7 (Uncharacterized protein); A0A482WYN8 (Transgelin); A0A482WZX1 (Uncharacterized protein); A0A482X070 (Uncharacterized protein); A0A482X3S0 (Uncharacterized protein); A0A482X3X8 (DUF1619 domain-containing protein); A0A482X5S9 (SUZ domain-containing protein); A0A482X7H2 (Uncharacterized protein); A0A482X835 (PDZ domain-containing protein); A0A482X9G6 (Uncharacterized protein); A0A482X9H8 (Uncharacterized protein); A0A482XAP3 (Uncharacterized protein); A0A482XBR0 (DUF1619 domain-containing protein); A0A482XBR7 (Uncharacterized protein); A0A482XBZ4 (WD_REPEATS_REGION domain-containing protein); A0A482XGN6 (Uncharacterized protein); A0A482XIS6 (Uncharacterized protein); A0A482XJ69 (Uncharacterized protein); A0A482XK61 (Uncharacterized protein); A0A482XK90 (DUF1619 domain-containing protein); A0A482XLE2 (Uncharacterized protein); A0A482XT06 (EHD_N domain-containing protein); A0A482Y025 (Uncharacterized protein)
MKS complex, and Tectonic: A0A482WFZ9 (Uncharacterized protein); A0A482WHW1 (Uncharacterized protein); A0A482WHZ1 (Uncharacterized protein); A0A482WIR3 (Uncharacterized protein); A0A482WL61 (Uncharacterized protein); A0A482WLQ0 (Uncharacterized protein); A0A482WLW6 (Uncharacterized protein); A0A482WRK3 (C2 domain-containing protein); A0A482X070 (Uncharacterized protein); A0A482X3S0 (Uncharacterized protein); A0A482X3X8 (DUF1619 domain-containing protein); A0A482X7H2 (Uncharacterized protein); A0A482X9G6 (Uncharacterized protein); A0A482XAP3 (Uncharacterized protein); A0A482XBR0 (DUF1619 domain-containing protein); A0A482XBR7 (Uncharacterized protein); A0A482XBZ4 (WD_REPEATS_REGION domain-containing protein); A0A482XGN6 (Uncharacterized protein); A0A482XJ69 (Uncharacterized protein); A0A482XK61 (Uncharacterized protein); A0A482XK90 (DUF1619 domain-containing protein); A0A482XLE2 (Uncharacterized protein)
